DUMP biosynthesis in Eutypa lata UCREL1

Class: Pyrimidine metabolism. Proteins placed by automatic annotation (unreviewed entries).

Sub-pathway: dUMP from dCTP (dUTP route)
Step 2 of 2: dUTP diphosphatase (EC 3.6.1.23). Genes: UCREL1_1254 (M7TP70)
  dUTP + H2O = dUMP + diphosphate + H(+) [RHEA:10248]
